One subsystem of EMBL GEMs Oceanobacillus senegalensis Marseille P3587, a genome-scale metabolic model of Oceanobacillus senegalensis Marseille P3587: 10 reactions and 13 genes.
The model file names no subsystems; reactions are grouped by the subsystem or pathway that their identifiers have in BiGG, VMH, KEGG or MetaCyc, so a group may be only a fragment of its pathway.

1. 2-dehydro-3-deoxy-phosphogluconate aldolase, EC 4.1.2.55
   2-Dehydro-3-deoxy-D-gluconate 6-phosphate -> Glyceraldehyde 3-phosphate + Pyruvate  (cytosol)
   Genes: WP_085993397.1

2. Transaldolase, EC 2.2.1.2
   Glyceraldehyde 3-phosphate + Sedoheptulose 7-phosphate <-> D-Erythrose 4-phosphate + D-Fructose 6-phosphate  (cytosol)
   Genes: WP_085991145.1 or WP_085994021.1

3. Transketolase, EC 2.2.1.1
   D-Erythrose 4-phosphate + D-Xylulose 5-phosphate <-> D-Fructose 6-phosphate + Glyceraldehyde 3-phosphate  (cytosol)
   Genes: WP_085994373.1

4. Transketolase, EC 2.2.1.1
   Alpha-D-Ribose 5-phosphate + D-Xylulose 5-phosphate <-> Glyceraldehyde 3-phosphate + Sedoheptulose 7-phosphate  (cytosol)
   Genes: WP_085994373.1

5. Glucose 6-phosphate dehydrogenase, EC 1.1.1.49
   D-Glucose 6-phosphate + Nicotinamide adenine dinucleotide phosphate <-> 6-phospho-D-glucono-1,5-lactone + H+ + Nicotinamide adenine dinucleotide phosphate - reduced  (cytosol)
   Genes: WP_085994082.1 or WP_085994115.1

6. 6-phosphogluconolactonase, EC 3.1.1.31
   6-phospho-D-glucono-1,5-lactone + H2O -> 6-Phospho-D-gluconate + H+  (cytosol)
   Genes: WP_085993225.1

7. Phosphogluconate dehydrogenase, EC 1.1.1.44
   6-Phospho-D-gluconate + Nicotinamide adenine dinucleotide phosphate -> CO2 + Nicotinamide adenine dinucleotide phosphate - reduced + D-Ribulose 5-phosphate  (cytosol)
   Genes: WP_085990989.1 or WP_085993647.1

8. Ribulose 5-phosphate 3-epimerase, EC 5.1.3.1
   D-Ribulose 5-phosphate <-> D-Xylulose 5-phosphate  (cytosol)
   Genes: WP_085992432.1

9. Ribose-5-phosphate isomerase, EC 5.3.1.6
   Alpha-D-Ribose 5-phosphate <-> D-Ribulose 5-phosphate  (cytosol)
   Genes: WP_085991144.1 or WP_085992995.1

10. Glucose 6 phosphate isomerase, EC 5.3.1.9
   D-Glucose 6-phosphate <-> Beta D glucose 6 phosphate  (cytosol)
   Genes: WP_085991489.1

Subsystem: Pentose phosphate pathway